Riboflavin biosynthesis in Pectobacterium carotovorum subsp. carotovorum PC1

Class: Cofactor biosynthesis. Proteins placed by automatic annotation (unreviewed entries).

Sub-pathway: 5-amino-6-(D-ribitylamino)uracil from GTP
Step 1 of 4: GTP cyclohydrolase II (EC 3.5.4.25). Genes: ribA (PC1_2371, C6DK19)
  GTP + 4 H2O = 2,5-diamino-6-hydroxy-4-(5-phosphoribosylamino)-pyrimidine + formate + 2 phosphate + 3 H(+) [RHEA:23704]
Step 2 of 4: diaminohydroxyphosphoribosylaminopyrimidine deaminase (EC 3.5.4.26); 5-amino-6-(5-phosphoribosylamino)uracil reductase (EC 1.1.1.193). Genes: PC1_1025 (C6DB32)
  2,5-diamino-6-hydroxy-4-(5-phosphoribosylamino)-pyrimidine + H2O + H(+) = 5-amino-6-(5-phospho-D-ribosylamino)uracil + NH4(+) [RHEA:21868]
  5-amino-6-(5-phospho-D-ribitylamino)uracil + NADP(+) = 5-amino-6-(5-phospho-D-ribosylamino)uracil + NADPH + H(+) [RHEA:17845]

Sub-pathway: riboflavin from 2-hydroxy-3-oxobutyl phosphate and 5-amino-6-(D-ribitylamino)uracil
Step 2 of 2: riboflavin synthase (EC 2.5.1.9). Genes: PC1_2390 (C6DK38)
  2 6,7-dimethyl-8-(1-D-ribityl)lumazine + H(+) = 5-amino-6-(D-ribitylamino)uracil + riboflavin [RHEA:20772]
